One subsystem of EMBL GEMs Leadbetterella byssophila DSM 17132, a genome-scale metabolic model of Leadbetterella byssophila DSM 17132: 6 reactions and 5 genes.
The model file names no subsystems; reactions are grouped by the subsystem or pathway that their identifiers have in BiGG, VMH, KEGG or MetaCyc, so a group may be only a fragment of its pathway.

1. L-alanine dehydrogenase, EC 1.4.1.1
   L-Alanine + H2O + NAD+ => H+ + NADH + Ammonium + Pyruvate  (cytosol)
   Genes: WP_013408424.1

2. Carboxyspermidine dehydrogenase, EC 1.5.1.43
   L-Aspartate 4-semialdehyde + H+ + NADPH + Putrescine => H2O + NADP+ + Carboxyspermidine  (cytosol)
   Genes: WP_013408299.1

3. Carboxynorspermidine decarboxylase, EC 4.1.1.96
   H+ + Carboxyspermidine => CO2 + Spermidine  (cytosol)
   Genes: WP_013408169.1

4. PUTA3, EC 1.2.1.88
   L-Glutamate 5-semialdehyde + H2O + NAD+ => L-Glutamate + 2 H+ + NADH  (cytosol)
   Genes: WP_013407578.1

5. Ornithine transacetylase, EC 2.3.1.35
   N2-Acetyl-L-ornithine + L-Glutamate <=> N-Acetyl-L-glutamate + Ornithine  (cytosol)
   Genes: WP_013408006.1

6. Phosphoserine:homoserine phosphotransferase
   L-Homoserine + O-Phospho-L-serine => O-Phospho-L-homoserine + L-Serine  (cytosol)

Subsystem: Amino Acid Metabolism